# Lipid metabolism > glycerolipid biosynthesis > phosphatidylcholine > phospho-base N-methyltransferase

Organism: Calamus simplicifolius
Source: MapMan bin assignment (PLAZA 5.0)

Genes assigned to this bin (2):
- CALSI_Maker00003485
- CALSI_Maker00003481

Identifier: 5.2.5.1
Parent bin: Lipid metabolism > glycerolipid biosynthesis > phosphatidylcholine
